Organism: Kineosphaera limosa NBRC 100340. Proteins placed by automatic annotation (unreviewed entries).

Sub-pathway: (R)-pantoate from 3-methyl-2-oxobutanoate
Step 1 of 2: 3-methyl-2-oxobutanoate hydroxymethyltransferase (EC 2.1.2.11). Genes: panB (KILIM_064_00130, K6WDI6)
  (6R)-5,10-methylene-5,6,7,8-tetrahydrofolate + 3-methyl-2-oxobutanoate + H2O = 2-dehydropantoate + (6S)-5,6,7,8-tetrahydrofolate [RHEA:11824]
Step 2 of 2: 2-dehydropantoate 2-reductase (EC 1.1.1.169). Genes: KILIM_051_00440 (K6WSV6)
  (R)-pantoate + NADP(+) = 2-dehydropantoate + NADPH + H(+) [RHEA:16233]

Sub-pathway: (R)-pantothenate from (R)-pantoate and beta-alanine
Step 1 of 1: pantoate--beta-alanine ligase (AMP-forming) (EC 6.3.2.1). Genes: panC (KILIM_064_00110, K6VM96)
  (R)-pantoate + beta-alanine + ATP = (R)-pantothenate + AMP + diphosphate + H(+) [RHEA:10912]

Pathway: (R)-pantothenate biosynthesis (cofactor biosynthesis) in Kineosphaera limosa NBRC 100340.
